Lipoprotein biosynthesis (diacylglyceryl transfer) in Thermobrachium celere DSM 8682

Class: Protein modification. Proteins placed by automatic annotation (unreviewed entries).

Member: phosphatidylglycerol--prolipoprotein diacylglyceryl transferase (EC 2.5.1.145). Genes: lgt (TCEL_00096, R7RPA0)
  L-cysteinyl-[prolipoprotein] + a 1,2-diacyl-sn-glycero-3-phospho-(1'-sn-glycerol) = an S-1,2-diacyl-sn-glyceryl-L-cysteinyl-[prolipoprotein] + sn-glycerol 1-phosphate + H(+) [RHEA:56712]
